MapMan bin: Lipid metabolism > glycerolipid biosynthesis > phosphatidylethanolamine > mitochondrial phosphatidylserine decarboxylation pathway > phosphatidylserine-transfer-dependent route > UPS2-Mdm35 phospholipid transfer complex > component Mdm35
Species: Sequoiadendron giganteum
Database: MapMan bin assignment (PLAZA 5.0)
Identifier: 5.2.4.3.1.1.2
Parent bin: Lipid metabolism > glycerolipid biosynthesis > phosphatidylethanolamine > mitochondrial phosphatidylserine decarboxylation pathway > phosphatidylserine-transfer-dependent route > UPS2-Mdm35 phospholipid transfer complex

Genes assigned to this bin (2):
- SEGI_00789
- SEGI_38617
